A KEGG organism pathway
Organism: Alosa sapidissima (American shad) (Eukaryotes > Animals > Fishes > other Teleostei)
Derived from the reference map by orthology, which does not show that the pathway is active here.

Reaction sequence 1
1. Propanoyl-CoA => (S)-Methylmalonyl-CoA. ATP + Propanoyl-CoA + HCO3- <=> ADP + Orthophosphate + (S)-Methylmalonyl-CoA (R01859, EC 6.4.1.3). Catalysed by propionyl-CoA carboxylase alpha subunit: pcca (121698789); propionyl-CoA carboxylase beta subunit: pccb (121711218).
2. (S)-Methylmalonyl-CoA => (R)-Methylmalonyl-CoA. (R)-Methylmalonyl-CoA <=> (S)-Methylmalonyl-CoA (R02765, EC 5.1.99.1). Catalysed by methylmalonyl-CoA/ethylmalonyl-CoA epimerase: mcee (121693877).
3. (R)-Methylmalonyl-CoA <=> Succinyl-CoA (R00833, EC 5.4.99.2). Catalysed by methylmalonyl-CoA mutase: mmut (121712160).

Reaction sequence 2 (genes listed for only part of it)
1. D-Ribulose 1,5-bisphosphate => 2-Phosphoglycolate + 3-Phospho-D-glycerate. Reaction R03140. No gene is listed for this step.
2. 2-Phosphoglycolate => Glycolate. 2-Phosphoglycolate + H2O <=> Glycolate + Orthophosphate (R01334, EC 3.1.3.18). Catalysed by phosphoglycolate phosphatase: pgp (121700069).
3. Glycolate + Oxygen <=> Glyoxylate + Hydrogen peroxide (R00475, EC 1.1.3.15). Catalysed by (S)-2-hydroxy-acid oxidase: hao1 (121692853), hao2 (121704018).
4. Hydrogen peroxide => Oxygen. 2 Hydrogen peroxide <=> Oxygen + 2 H2O (R00009, EC 1.11.1.6). Catalysed by catalase: cat (121723421).
5. From the product of step 3: Glyoxylate + L-Glutamate => 2-Oxoglutarate + Glycine. Glycine + 2-Oxoglutarate <=> Glyoxylate + L-Glutamate (R00372, EC 2.6.1.44). Catalysed by alanine-glyoxylate transaminase / (R)-3-amino-2-methylpropionate-pyruvate transaminase: agxt2 (121679967); alanine-glyoxylate transaminase / serine-glyoxylate transaminase / serine-pyruvate transaminase: agxta (121678467), agxtb (121712360).
Alternative to step 5: Glyoxylate => Glycine. L-Alanine + Glyoxylate <=> Pyruvate + Glycine (R00369, EC 2.6.1.44). Catalysed by alanine-glyoxylate transaminase / (R)-3-amino-2-methylpropionate-pyruvate transaminase: agxt2; alanine-glyoxylate transaminase / serine-glyoxylate transaminase / serine-pyruvate transaminase: agxta, agxtb.
6. Glycine => L-Serine. 5,10-Methylenetetrahydrofolate + Glycine + H2O <=> Tetrahydrofolate + L-Serine (R00945, EC 2.1.2.1). Catalysed by glycine hydroxymethyltransferase: shmt1 (121704614), shmt2 (121706822).
7. L-Serine + Glyoxylate <=> Hydroxypyruvate + Glycine (R00588, EC 2.6.1.45). Catalysed by alanine-glyoxylate transaminase / serine-glyoxylate transaminase / serine-pyruvate transaminase: agxta, agxtb.
8. Hydroxypyruvate => D-Glycerate. D-Glycerate + NAD+ <=> Hydroxypyruvate + NADH + H+ (R01388, EC 1.1.1.81). Catalysed by glyoxylate/hydroxypyruvate reductase: grhpra (121681285), grhprb (121723717). Alternatively: D-Glycerate + NADP+ <=> Hydroxypyruvate + NADPH + H+ (R01392, EC 1.1.1.79, 1.1.1.81). Catalysed by glyoxylate/hydroxypyruvate reductase: grhpra, grhprb.
9. D-Glycerate => 3-Phospho-D-glycerate. Reaction R01514. No gene is listed for this step.
10. From the product of step 7: Glycine => Ammonia. Glycine + Tetrahydrofolate + NAD+ <=> 5,10-Methylenetetrahydrofolate + Ammonia + CO2 + NADH + H+ (R01221, EC 1.4.1.27). Catalysed by glycine cleavage system P protein (glycine dehydrogenase): gldc (121715545); dihydrolipoyl dehydrogenase: 121697577, dldh (121723917); glycine cleavage system T protein (aminomethyltransferase): amt (121713868); glycine cleavage system H protein: gcshb (121682253), gcsha (121723315).

Reaction sequence 3 (genes listed for only part of it)
1. Acetyl-CoA + Oxaloacetate <=> Citrate. Citrate + CoA <=> Acetyl-CoA + H2O + Oxaloacetate (R00351, EC 2.3.3.1). Catalysed by citrate synthase: 121705140, 121707416.
2. Citrate <=> cis-Aconitate. Citrate <=> cis-Aconitate + H2O (R01325, EC 4.2.1.3). Catalysed by aconitate hydratase: aco1 (121689810), aco2 (121700583), 121706308.
3. cis-Aconitate <=> Isocitrate. Isocitrate <=> cis-Aconitate + H2O (R01900, EC 4.2.1.3). Catalysed by aconitate hydratase: aco1, aco2, 121706308.
4. Isocitrate => Glyoxylate. Reaction R00479. No gene is listed for this step.
5. Acetyl-CoA + Glyoxylate => (S)-Malate. Reaction R00472 or R00473 then R10612. No gene is listed for this step.
6. (S)-Malate <=> Oxaloacetate. (S)-Malate + NAD+ <=> Oxaloacetate + NADH + H+ (R00342, EC 1.1.1.37). Catalysed by malate dehydrogenase: mdh1ab (121684947), mdh1aa (121718627); malate dehydrogenase: mdh2 (121709071).

Further reactions
Acetyl-CoA => Acetoacetyl-CoA. 2 Acetyl-CoA <=> CoA + Acetoacetyl-CoA (R00238, EC 2.3.1.9). Catalysed by acetyl-CoA C-acetyltransferase: acat1 (121708591), acat2 (121711489).
(2S)-Ethylmalonyl-CoA <=> (2R)-Ethylmalonyl-CoA (R09979, EC 5.1.99.1). Catalysed by methylmalonyl-CoA/ethylmalonyl-CoA epimerase: mcee.
Glycolate <=> Glyoxylate. Glycolate + NADP+ <=> Glyoxylate + NADPH + H+ (R00465, EC 1.1.1.79). Catalysed by glyoxylate/hydroxypyruvate reductase: grhpra, grhprb.
L-Glutamate => L-Glutamine. ATP + L-Glutamate + Ammonia <=> ADP + Orthophosphate + L-Glutamine (R00253, EC 6.3.1.2). Catalysed by glutamine synthetase: 121680634, glulb (121724917).
Hydroxypyruvate <=> 2-Hydroxy-3-oxopropanoate (R01394, EC 5.3.1.22). Catalysed by hydroxypyruvate isomerase: hyi (121678323).
D-Glycerate => 2-Phospho-D-glycerate. D-Glycerate + ATP <=> 2-Phospho-D-glycerate + ADP (R08572, EC 2.7.1.165). Catalysed by glycerate 2-kinase: glyctk (121707026).
Acetate => Acetyl-CoA. ATP + Acetate + CoA <=> AMP + Diphosphate + Acetyl-CoA (R00235, EC 6.2.1.1). Catalysed by acetyl-CoA synthetase: acss1 (121685005), acss2 (121713450), acss2l (121721373).
4-Hydroxy-2-oxoglutarate <=> Pyruvate + Glyoxylate (R00470, EC 4.1.3.16). Catalysed by 4-hydroxy-2-oxoglutarate aldolase: hoga1 (121677454).
N-Formylderivatives => Formate. L-Formylkynurenine + H2O <=> Formate + L-Kynurenine (R01959, EC 3.5.1.9). Catalysed by arylformamidase: afmid (121677460).

This pathway is Glyoxylate and dicarboxylate metabolism - Alosa sapidissima (American shad).
KEGG pathway asad00630
Class: Metabolism > Carbohydrate metabolism

Modules complete in this genome
Propanoyl-CoA metabolism, propanoyl-CoA => succinyl-CoA (M00741)
Glycine cleavage system (M00621)
